Pathway: Cyanoamino acid metabolism - Streptomyces coralus
KEGG pathway scoa00460
Organism: Streptomyces coralus (Prokaryotes > Bacteria > Actinomycetota > Streptomyces)
The steps and any description are KEGG's general ones. This genome's genes are matched to them by orthology.
Class: Metabolism > Metabolism of other amino acids

[Reactions]
* L-Asparagine => L-Aspartate. L-Asparagine + H2O <=> L-Aspartate + Ammonia (R00485, EC 3.5.1.1). Catalysed by L-asparaginase: QU709_38395.
* 3-Cyano-L-alanine => gamma-Glutamyl-beta-cyanoalanine. 3-Cyano-L-alanine + L-Glutamate <=> gamma-Glutamyl-beta-cyanoalanine + H2O (R03970, EC 2.3.2.2). Catalysed by gamma-glutamyltranspeptidase / glutathione hydrolase: QU709_07340, ggt (QU709_07425).
* 3-Aminopropiononitrile => gamma-Glutamyl-beta-aminopropiononitrile. 3-Aminopropiononitrile + L-Glutamate <=> gamma-Glutamyl-beta-aminopropiononitrile + H2O (R03971, EC 2.3.2.2). Catalysed by gamma-glutamyltranspeptidase / glutathione hydrolase: QU709_07340, ggt.
* Dhurrin => (S)-4-Hydroxymandelonitrile. Dhurrin + H2O <=> (S)-4-Hydroxymandelonitrile + beta-D-Glucose (R10035, EC 3.2.1.21). Catalysed by beta-glucosidase: QU709_05580, QU709_09040, QU709_10995, QU709_11670, QU709_26170, QU709_30470, QU709_44550; beta-glucosidase: QU709_06065, QU709_27030, QU709_28825.
* Glycine <=> L-Serine. 5,10-Methylenetetrahydrofolate + Glycine + H2O <=> Tetrahydrofolate + L-Serine (R00945, EC 2.1.2.1). Catalysed by glycine hydroxymethyltransferase: glyA (QU709_12030), glyA (QU709_12775), QU709_15670.
* Prunasin => Mandelonitrile. Prunasin + H2O <=> Mandelonitrile + D-Glucose (R02558, EC 3.2.1.21). Catalysed by beta-glucosidase: QU709_05580, QU709_09040, QU709_10995, QU709_11670, QU709_26170, QU709_30470, QU709_44550; beta-glucosidase: QU709_06065, QU709_27030, QU709_28825.
* Amygdalin => Prunasin. Prunasin + D-Glucose <=> Amygdalin + H2O (R02985, EC 3.2.1.21). Catalysed by beta-glucosidase: QU709_05580, QU709_09040, QU709_10995, QU709_11670, QU709_26170, QU709_30470, QU709_44550; beta-glucosidase: QU709_06065, QU709_27030, QU709_28825.
* Lotaustralin => (2R)-2-Hydroxy-2-methylbutanenitrile. Lotaustralin + H2O <=> (2R)-2-Hydroxy-2-methylbutanenitrile + beta-D-Glucose (R10039, EC 3.2.1.21). Catalysed by beta-glucosidase: QU709_05580, QU709_09040, QU709_10995, QU709_11670, QU709_26170, QU709_30470, QU709_44550; beta-glucosidase: QU709_06065, QU709_27030, QU709_28825.
* Linamarin => Acetone cyanohydrin. Linamarin + H2O <=> Acetone cyanohydrin + beta-D-Glucose (R10040, EC 3.2.1.21). Catalysed by beta-glucosidase: QU709_05580, QU709_09040, QU709_10995, QU709_11670, QU709_26170, QU709_30470, QU709_44550; beta-glucosidase: QU709_06065, QU709_27030, QU709_28825.
